oligohydramnios
Mus musculus, Rat Genome Database disease ontology annotations

A placenta disease that is characterized by a deficiency of amniotic fluid sometimes resulting in an embryonic defect through adherence between embryo and amnion.

Identifier: DOID:12215
Synonyms: antepartum oligohydramnios; oligohydramnios - delivered
Parent terms: is a placenta disease; is a Pregnancy Complications
Evidence codes: ISO sequence orthology

Genes annotated directly (72):
- Ace (angiotensin I converting enzyme): ISO from ClinVar PMID:25741868
- Actg2 (actin, gamma 2, smooth muscle, enteric): ISO from ClinVar PMID:24676022
- Acvrl1 (activin A receptor, type II-like 1): ISO from ClinVar PMID:25741868
- Agt (angiotensinogen): ISO from ClinVar PMID:25741868
- Agtr1a (angiotensin II receptor, type 1a): ISO from ClinVar PMID:25741868
- Alg1 (ALG1 chitobiosyldiphosphodolichol beta-mannosyltransferase): ISO from ClinVar PMID:25741868
- Arid1b (AT-rich interaction domain 1B): ISO from ClinVar PMID:25741868
- Asl (argininosuccinate lyase): ISO from ClinVar PMID:11747432
- Asxl3 (ASXL transcriptional regulator 3): ISO from ClinVar PMID:25741868
- Atp5po (ATP synthase peripheral stalk subunit OSCP): ISO from ClinVar PMID:25741868
- Brca1 (breast cancer 1, early onset): ISO from ClinVar PMID:11102986
- Cc2d2a (coiled-coil and C2 domain containing 2A): ISO from ClinVar PMID:18950740
- Ctnnb1 (catenin beta 1): ISO from ClinVar PMID:25741868
- Ddx3x (DEAD box helicase 3, X-linked): ISO from ClinVar PMID:25741868
- Dhcr7 (7-dehydrocholesterol reductase): ISO from ClinVar PMID:11241839
- Dnajb11 (DnaJ heat shock protein family (Hsp40) member B11): ISO from ClinVar PMID:25741868
- Dok7 (docking protein 7): ISO from ClinVar PMID:25741868
- Dync2h1 (dynein cytoplasmic 2 heavy chain 1): ISO from ClinVar PMID:25741868
- Ebf3 (early B cell factor 3): ISO from ClinVar PMID:25741868
- Efl1 (elongation factor like GTPase 1): ISO from ClinVar PMID:25741868
- Eya1 (EYA transcriptional coactivator and phosphatase 1): ISO from ClinVar PMID:25741868
- Fbn1 (fibrillin 1): ISO from ClinVar PMID:15161917
- Gabbr2 (gamma-aminobutyric acid type B receptor subunit 2): ISO from ClinVar PMID:25741868
- Gbe1 (1,4-alpha-glucan branching enzyme 1): ISO from ClinVar PMID:25741868
- Gnas (GNAS complex locus): ISO from ClinVar PMID:21525160
- Gnb2 (guanine nucleotide binding protein (G protein), beta 2): ISO from ClinVar PMID:25741868
- Greb1l (growth regulation by estrogen in breast cancer-like): ISO from ClinVar PMID:25741868
- Ift172 (intraflagellar transport 172): ISO from ClinVar PMID:25741868
- Ift43 (intraflagellar transport 43): ISO from ClinVar PMID:21378380
- Inf2 (inverted formin, FH2 and WH2 domain containing): ISO from ClinVar PMID:25741868
- Kcnq2 (potassium voltage-gated channel, subfamily Q, member 2): ISO from ClinVar PMID:25741868
- Kmt2d (lysine (K)-specific methyltransferase 2D): ISO from ClinVar PMID:25741868
- Lmx1b (LIM homeobox transcription factor 1 beta): ISO from ClinVar PMID:25741868
- Magel2 (MAGE family member L2): ISO from ClinVar PMID:25473036
- Map2k1 (mitogen-activated protein kinase kinase 1): ISO from ClinVar PMID:25741868
- Mkks (McKusick-Kaufman syndrome): ISO from ClinVar PMID:11179009
- Mylk (myosin, light polypeptide kinase): ISO from ClinVar PMID:21055718
- Nav2 (neuron navigator 2): ISO from ClinVar PMID:25741868
- Ndufaf8 (NADH:ubiquinone oxidoreductase complex assembly factor 8): ISO from ClinVar PMID:25741868
- Nf1 (neurofibromin 1): ISO from ClinVar PMID:10677298
- Nipbl (NIPBL cohesin loading factor): ISO from ClinVar PMID:15318302
- Npc1 (NPC intracellular cholesterol transporter 1): ISO from ClinVar PMID:10521290
- Pdgfa (platelet derived growth factor, alpha): ISO PMID:17519529
- Pdgfb (platelet derived growth factor subunit B): ISO PMID:17519529
- Pdgfra (platelet derived growth factor receptor, alpha polypeptide): ISO PMID:17519529
- Pdgfrb (platelet derived growth factor receptor, beta polypeptide): ISO PMID:17519529
- Pdpn (podoplanin): ISO PMID:11839536
- Pkd1 (polycystin 1, transient receptor potential channel interacting): ISO from ClinVar PMID:25741868
- Pkd2 (polycystin 2, transient receptor potential cation channel): ISO from ClinVar PMID:25741868
- Pkhd1 (polycystic kidney and hepatic disease 1): ISO from ClinVar PMID:25741868
- Pla2g6 (phospholipase A2, group VI): ISO from ClinVar PMID:18414213
- Plod2 (procollagen lysine, 2-oxoglutarate 5-dioxygenase 2): ISO from ClinVar PMID:25741868
- Polg (polymerase (DNA directed), gamma): ISO from ClinVar PMID:11555352
- Rad51 (RAD51 recombinase): ISO from ClinVar PMID:25741868
- Rpl3l (ribosomal protein L3-like): ISO from ClinVar PMID:25741868
- Sacs (sacsin): ISO from ClinVar PMID:18465152
- Sh3bp4 (SH3-domain binding protein 4): ISO from ClinVar PMID:25741868
- Slc20a2 (solute carrier family 20, member 2): ISO from ClinVar PMID:23334463
- Son (Son DNA binding protein): ISO from ClinVar PMID:25741868
- Stxbp1 (syntaxin binding protein 1): ISO from ClinVar PMID:18414213
- Surf1 (surfeit gene 1): ISO from ClinVar PMID:10443880
- Tgds (TDP-glucose 4,6-dehydratase): ISO from ClinVar PMID:25480037
- Tmem161b (transmembrane protein 161B): ISO from ClinVar PMID:36669111
- Tmem67 (transmembrane protein 67): ISO from ClinVar PMID:19466712
- Tmem70 (transmembrane protein 70): ISO from ClinVar PMID:17576681
- Tor1a (torsin family 1, member A (torsin A)): ISO from ClinVar PMID:25741868
- Trpm3 (transient receptor potential cation channel, subfamily M, member 3): ISO from ClinVar PMID:25741868
- Ugp2 (UDP-glucose pyrophosphorylase 2): ISO from ClinVar PMID:25741868
- Usp11 (ubiquitin specific peptidase 11): ISO from ClinVar PMID:25741868
- Usp9x (ubiquitin specific peptidase 9, X chromosome): ISO from ClinVar PMID:25741868
- Wdr45 (WD repeat domain 45): ISO from ClinVar PMID:23176820
- Zmym2 (zinc finger, MYM-type 2): ISO from ClinVar PMID:25741868

Genes annotated directly: ISO from ClinVar (10):
Exoc3l2, Foxf1, Hdac8, Lhx9, Med13l, Scn2a, Tbce, Unc79, Zbtb18, Zbtb20
